One subsystem of 16bestgem Ectocarpus fasciculatus MALE, a genome-scale metabolic model of Ectocarpus fasciculatus: 4 reactions and 7 genes.

1. 2-octaprenyl-6-hydroxyphenyl methylase
   S-adenosyl-L-methionine + 3-(all-trans-octaprenyl)benzene-1,2-diol => 2-methoxy-6-(all-trans-octaprenyl)phenol + S-adenosyl-L-homocysteine + H+  (cytosol)
   Genes: E_fasciculatus_M_contig11_1362_1

2. 2-Octaprenyl-6-methoxy-benzoquinol methylase
   S-adenosyl-L-methionine + 2-methoxy-6-all trans-octaprenyl-1,4-benzoquinol => H+ + S-adenosyl-L-homocysteine + 6-methoxy-3-methyl-2-all-trans-octaprenyl-1,4-benzoquinol  (cytosol)
   Genes: E_fasciculatus_M_contig241_8098_1

3. Hydroxybenzoate octaprenyltransferase
   all-trans-octaprenyl diphosphate + 4-Hydroxybenzoate => 4-hydroxy-3-octaprenylbenzoate + diphosphate  (cytosol)
   Genes: (E_fasciculatus_M_contig291_9660_1 and E_fasciculatus_M_contig291_9659_1) or (E_fasciculatus_M_contig7_16522_1 and E_fasciculatus_M_contig7_16523_1) or (E_fasciculatus_M_contig7_16524_1) or (E_fasciculatus_M_contig7_16523_1) or (E_fasciculatus_M_contig291_9659_1) or (E_fasciculatus_M_contig291_9660_1)

4. 3-Dimethylubiquinonol 3-methyltransferase
   S-adenosyl-L-methionine + 3-demethylubiquinol-8 => H+ + ubiquinol-8 + S-adenosyl-L-homocysteine  (cytosol)
   Genes: E_fasciculatus_M_contig11_1362_1

Genes: E_fasciculatus_M_contig11_1362_1, E_fasciculatus_M_contig241_8098_1, E_fasciculatus_M_contig291_9660_1, E_fasciculatus_M_contig291_9659_1, E_fasciculatus_M_contig7_16522_1, E_fasciculatus_M_contig7_16523_1, E_fasciculatus_M_contig7_16524_1

Subsystem: ubiquinol-8 biosynthesis (prokaryotic)